Organism: Marchantia polymorpha
Source: MapMan bin assignment (MapMan store resource 538)

Genes assigned to this bin (1):
- mapoly0055s0066

MapMan bin: Cell division > meiotic recombination > meiotic crossover > class I interference-sensitive crossover pathway > MutS-gamma Holliday junction stabilizing heterodimer > component MSH5
Identifier: 13.3.5.1.3.2
Parent bin: Cell division > meiotic recombination > meiotic crossover > class I interference-sensitive crossover pathway > MutS-gamma Holliday junction stabilizing heterodimer
